Pathway: RNA polymerase - Acetobacterium carbinolicum
KEGG pathway acag03020
Organism: Acetobacterium carbinolicum (Prokaryotes > Bacteria > Clostridia > Acetobacterium)
Derived from the reference map by orthology, which does not show that the pathway is active here.
Only part of this genome's gene assignments is listed here.
Class: Genetic Information Processing > Transcription

Genes
- rpoC (ACIZ62_15245): DNA-directed RNA polymerase subunit beta' [K03046; EC 2.7.7.6]
